Lipopolysaccharide biosynthesis - Candidatus Sumerlaea chitinivorans
KEGG pathway schv00540
Organism: Candidatus Sumerlaea chitinivorans (Prokaryotes > Bacteria > Bacteria incertae sedis > Sumerlaea)
The steps and any description are KEGG's general ones. This genome's genes are matched to them by orthology.
Class: Metabolism > Glycan biosynthesis and metabolism

Lipopolysaccharide (LPS) is the major component of the outer membrane of Gram-negative bacteria consisting of three domains: a hydrophobic anchor called lipid A, a non-repeating core oligosaccharide (OS) and a repetitive glycan polymer called O-antigen or O-polysaccharide (O-PS). The enzymes for the biosynthesis of lipid A are well conserved among Gram-negative bacterial species. The core OS connecting lipid A with O-antigen is divided into inner and outer parts. Five core types, K-12 and R1-R4, are identified in Escherichia coli, with the common inner part composed of Kdo (ketodeoxyoctulosonic acid) and Hep (heptose) residues and the outer part made of various sugar residues. O-antigen is the most variable part used for serotyping of pathogenic Escherichia coli, where about 170 types are known. All three domains are involved in toxicity, pathogenicity, antimicrobial resistance and other activities.

KDO2-lipid A biosynthesis, Raetz pathway, LpxL-LpxM type (module M00060, partly present):
Step 1: UDP-N-acetyl-alpha-D-glucosamine => UDP-3-O-(3-hydroxytetradecanoyl)-N-acetylglucosamine. (3R)-3-Hydroxytetradecanoyl-[acyl-carrier protein] + UDP-N-acetyl-alpha-D-glucosamine <=> Acyl-carrier protein + UDP-3-O-(3-hydroxytetradecanoyl)-N-acetylglucosamine (R04567, EC 2.3.1.129). Catalysed by UDP-N-acetylglucosamine acyltransferase: BRCON_0951.
Step 2: UDP-3-O-(3-hydroxytetradecanoyl)-N-acetylglucosamine => UDP-3-O-(3-hydroxytetradecanoyl)-D-glucosamine. UDP-3-O-(3-hydroxytetradecanoyl)-N-acetylglucosamine + H2O <=> UDP-3-O-(3-hydroxytetradecanoyl)-D-glucosamine + Acetate (R04587, EC 3.5.1.108). Catalysed by UDP-3-O-[3-hydroxymyristoyl] N-acetylglucosamine deacetylase: BRCON_1585.
Step 3: UDP-3-O-(3-hydroxytetradecanoyl)-D-glucosamine => UDP-2,3-bis(3-hydroxytetradecanoyl)glucosamine. UDP-3-O-(3-hydroxytetradecanoyl)-D-glucosamine + (3R)-3-Hydroxytetradecanoyl-[acyl-carrier protein] <=> UDP-2,3-bis(3-hydroxytetradecanoyl)glucosamine + Acyl-carrier protein (R04550, EC 2.3.1.191). Catalysed by UDP-3-O-[3-hydroxymyristoyl] glucosamine N-acyltransferase: BRCON_0007.
Step 4: UDP-2,3-bis(3-hydroxytetradecanoyl)glucosamine => Lipid X. UDP-2,3-bis(3-hydroxytetradecanoyl)glucosamine + H2O <=> UMP + Lipid X (R04549, EC 3.6.1.54). Catalysed by UDP-2,3-diacylglucosamine hydrolase: BRCON_0786.
Step 5: UDP-2,3-bis(3-hydroxytetradecanoyl)glucosamine + Lipid X => Lipid A disaccharide. UDP-2,3-bis(3-hydroxytetradecanoyl)glucosamine + Lipid X <=> UDP + Lipid A disaccharide (R04606, EC 2.4.1.182). Catalysed by lipid-A-disaccharide synthase: BRCON_1280.
Step 6: Lipid A disaccharide => 2,3,2'3'-Tetrakis(3-hydroxytetradecanoyl)-D-glucosaminyl-1,6-beta-D-glucosamine 1,4'-bisphosphate. ATP + Lipid A disaccharide <=> ADP + 2,3,2'3'-Tetrakis(3-hydroxytetradecanoyl)-D-glucosaminyl-1,6-beta-D-glucosamine 1,4'-bisphosphate (R04657, EC 2.7.1.130). Catalysed by tetraacyldisaccharide 4'-kinase: BRCON_2496.
Step 7: 2,3,2'3'-Tetrakis(3-hydroxytetradecanoyl)-D-glucosaminyl-1,6-beta-D-glucosamine 1,4'-bisphosphate => 3-Deoxy-D-manno-octulosonyl-lipid IV(A). 2,3,2'3'-Tetrakis(3-hydroxytetradecanoyl)-D-glucosaminyl-1,6-beta-D-glucosamine 1,4'-bisphosphate + CMP-3-deoxy-D-manno-octulosonate <=> 3-Deoxy-D-manno-octulosonyl-lipid IV(A) + CMP (R04658, EC 2.4.99.12). Catalysed by 3-deoxy-D-manno-octulosonic-acid transferase: BRCON_0513.
Step 8: 3-Deoxy-D-manno-octulosonyl-lipid IV(A) => KDO2-lipid IVA. 3-Deoxy-D-manno-octulosonyl-lipid IV(A) + CMP-3-deoxy-D-manno-octulosonate <=> KDO2-lipid IVA + CMP (R05074, EC 2.4.99.13). Catalysed by 3-deoxy-D-manno-octulosonic-acid transferase: BRCON_0513.
Step 9: KDO2-lipid IVA => Lauroyl-KDO2-lipid IV(A). Dodecanoyl-[acyl-carrier protein] + KDO2-lipid IVA <=> Lauroyl-KDO2-lipid IV(A) + Acyl-carrier protein (R05146, EC 2.3.1.241). Catalysed by Kdo2-lipid IVA lauroyltransferase/acyltransferase: BRCON_0442.
Step 10: Lauroyl-KDO2-lipid IV(A) => KDO2-lipid A. Reaction R05075. No gene is listed for this step.

Further reactions:
  Octadecanoyl-[acyl-carrier protein] + H. pylori KDO2-lipid IVA <=> Stearoyl-KDO2-lipid IVA + Acyl-carrier protein (R12193, EC 2.3.1.-). Catalysed by Kdo2-lipid IVA lauroyltransferase/acyltransferase: BRCON_0442.
  3-Deoxy-D-manno-octulosonyl-lipid IV(A) + CMP-3-deoxy-D-manno-octulosonate <=> Di[3-deoxy-D-manno-octulosonyl]-lipid IV(A) + CMP (R06285, EC 2.4.99.13). Catalysed by 3-deoxy-D-manno-octulosonic-acid transferase: BRCON_0513.

Other genes on the map:
  BRCON_0040: Lipopolysaccharide heptosyltransferase I [K02841; EC 2.4.99.23]
  BRCON_0262: ADP-heptose--lipooligosaccharide heptosyltransferase II [K02843; EC 2.4.99.24]
